AW146154
Organism: Mus musculus (translated from human by orthology)
Evidence: text mining, prediction, high-throughput screens or automatic expansion of pathway diagrams; not curated as such by hand
Identifier: Q3TPQ7

Text-mined or predicted regulation:
Transcription factors without a cited paper, each regulates transcription of AW146154: Cebpa [HOCOMOCO, PAZAR, DoRothEA confidence C]; Ctcf, Egr1, Ets1, Fos, Hnf4a, Prdm14, Sox2, Tfap2c [PAZAR, DoRothEA confidence D]